Pathway: Pantothenate and CoA biosynthesis - Nomascus leucogenys (northern white-cheeked gibbon)
KEGG pathway nle00770
Organism: Nomascus leucogenys (northern white-cheeked gibbon) (Eukaryotes > Animals > Mammals > Primates)
Genes are placed on KEGG's reference pathway by orthology. The organism may not use every step.
Class: Metabolism > Metabolism of cofactors and vitamins

## Coenzyme A biosynthesis, pantothenate => CoA (module M00120, complete in this genome)
1) Pantothenate => D-4'-Phosphopantothenate. ATP + Pantothenate <=> ADP + D-4'-Phosphopantothenate (R03018, EC 2.7.1.33). Catalysed by type II pantothenate kinase: PANK2 (100584898), PANK1 (100586759), PANK3 (100594258).
2) D-4'-Phosphopantothenate => (R)-4'-Phosphopantothenoyl-L-cysteine. ATP + D-4'-Phosphopantothenate + L-Cysteine <=> AMP + Diphosphate + (R)-4'-Phosphopantothenoyl-L-cysteine (R04230, EC 6.3.2.51). Catalysed by phosphopantothenate---cysteine ligase (ATP): PPCS (100591238).
3) (R)-4'-Phosphopantothenoyl-L-cysteine => Pantetheine 4'-phosphate. (R)-4'-Phosphopantothenoyl-L-cysteine <=> Pantetheine 4'-phosphate + CO2 (R03269, EC 4.1.1.36). Catalysed by phosphopantothenoylcysteine decarboxylase: PPCDC (100589849).
4) Pantetheine 4'-phosphate <=> Dephospho-CoA. ATP + Pantetheine 4'-phosphate <=> Diphosphate + Dephospho-CoA (R03035, EC 2.7.7.3). Catalysed by phosphopantetheine adenylyltransferase / dephospho-CoA kinase: COASY (100600459).
5) Dephospho-CoA => CoA. ATP + Dephospho-CoA <=> ADP + CoA (R00130, EC 2.7.1.24). Catalysed by phosphopantetheine adenylyltransferase / dephospho-CoA kinase: COASY.

## Pyrimidine degradation, uracil => beta-alanine, thymine => 3-aminoisobutanoate (module M00046, complete in this genome)
1) Uracil <=> 5,6-Dihydrouracil. 5,6-Dihydrouracil + NADP+ <=> Uracil + NADPH + H+ (R00978, EC 1.3.1.2). Catalysed by dihydropyrimidine dehydrogenase (NADP+): DPYD (100604410).
2) 5,6-Dihydrouracil => 3-Ureidopropionate. 5,6-Dihydrouracil + H2O <=> 3-Ureidopropionate (R02269, EC 3.5.2.2). Catalysed by dihydropyrimidinase: DPYS (100606946).
3) 3-Ureidopropionate => beta-Alanine. 3-Ureidopropionate + H2O <=> beta-Alanine + CO2 + Ammonia (R00905, EC 3.5.1.6). Catalysed by beta-ureidopropionase: UPB1 (100597745).
4) New starting compound: Thymine => (R)-5,6-Dihydrothymine. (R)-5,6-Dihydrothymine + NADP+ <=> Thymine + NADPH + H+ (R01415, EC 1.3.1.2). Catalysed by dihydropyrimidine dehydrogenase (NADP+): DPYD.
5) (R)-5,6-Dihydrothymine => (R)-3-Ureidoisobutyrate. (R)-5,6-Dihydrothymine + H2O <=> (R)-3-Ureidoisobutyrate (R03055, EC 3.5.2.2). Catalysed by dihydropyrimidinase: DPYS.
6) (R)-3-Ureidoisobutyrate => (R)-3-Amino-2-methylpropanoate. (R)-3-Ureidoisobutyrate + H2O <=> (R)-3-Amino-2-methylpropanoate + CO2 + Ammonia (R04666, EC 3.5.1.6). Catalysed by beta-ureidopropionase: UPB1.

## Further reactions
L-Valine <=> 3-Methyl-2-oxobutanoic acid. L-Valine + 2-Oxoglutarate <=> 3-Methyl-2-oxobutanoic acid + L-Glutamate (R01214, EC 2.6.1.42). Catalysed by branched-chain amino acid aminotransferase: BCAT1 (100591100), BCAT2 (100591118).
L-Aspartate => beta-Alanine. L-Aspartate <=> beta-Alanine + CO2 (R00489, EC 4.1.1.11). Catalysed by sulfinoalanine decarboxylase / aspartate 1-decarboxylase: CSAD (100598252), GADL1 (100607408).
3-Aminopropanal => beta-Alanine. 3-Aminopropanal + NAD+ + H2O <=> beta-Alanine + NADH + H+ (R00904, EC 1.2.1.3). Catalysed by aldehyde dehydrogenase (NAD+): ALDH3A2 (100591071), ALDH2 (100601660), ALDH1B1 (105740299), 115833843, 115834355.
Pantetheine 4'-phosphate <=> Dephospho-CoA. Dephospho-CoA + H2O <=> Pantetheine 4'-phosphate + AMP (R03036, EC 3.6.1.9). Catalysed by ectonucleotide pyrophosphatase/phosphodiesterase family member 1/3: ENPP1 (100584975), ENPP3 (100603928).
CoA + Apo-[acyl-carrier protein] => Acyl-carrier protein + Adenosine 3',5'-bisphosphate. CoA + Apo-[acyl-carrier protein] <=> Adenosine 3',5'-bisphosphate + Acyl-carrier protein (R01625, EC 2.7.8.-). Catalysed by 4'-phosphopantetheinyl transferase: AASDHPPT (100591788).
Pantetheine => Pantetheine 4'-phosphate. ATP + Pantetheine <=> ADP + Pantetheine 4'-phosphate (R02971, EC 2.7.1.33). Catalysed by type II pantothenate kinase: PANK2, PANK1, PANK3.
Pantetheine => Pantothenate. Pantetheine + H2O <=> Pantothenate + Cysteamine (R02973, EC 3.5.1.92). Catalysed by pantetheine hydrolase: VNN1 (100579766), VNN3 (100580443), 115830450.
N-((R)-Pantothenoyl)-L-cysteine => (R)-4'-Phosphopantothenoyl-L-cysteine. ATP + N-((R)-Pantothenoyl)-L-cysteine <=> ADP + (R)-4'-Phosphopantothenoyl-L-cysteine (R04391, EC 2.7.1.33). Catalysed by type II pantothenate kinase: PANK2, PANK1, PANK3.

## Modules complete in this genome
Pyrimidine degradation, uracil => beta-alanine, thymine => 3-aminoisobutanoate (M00046)
Coenzyme A biosynthesis, pantothenate => CoA (M00120)
